Pentose phosphate pathway in Roseivirga pacifica

Class: Carbohydrate degradation. Proteins placed by automatic annotation (unreviewed entries).

Sub-pathway: D-glyceraldehyde 3-phosphate and beta-D-fructose 6-phosphate from D-ribose 5-phosphate and D-xylulose 5-phosphate (non-oxidative stage)
Step 2 of 3: transaldolase (EC 2.2.1.2). Genes: tal (SAMN05216290_4011, A0A1I0RRW4)
  D-sedoheptulose 7-phosphate + D-glyceraldehyde 3-phosphate = D-erythrose 4-phosphate + beta-D-fructose 6-phosphate [RHEA:17053]

Sub-pathway: D-ribulose 5-phosphate from D-glucose 6-phosphate (oxidative stage)
Step 1 of 3: glucose-6-phosphate dehydrogenase (NADP(+)) (EC 1.1.1.49); glucose-6-phosphate dehydrogenase [NAD(P)(+)] (EC 1.1.1.363). Genes: zwf (SAMN05216290_2317, A0A1I0QGB5)
  D-glucose 6-phosphate + NADP(+) = 6-phospho-D-glucono-1,5-lactone + NADPH + H(+) [RHEA:15841]
Step 2 of 3: 6-phosphogluconolactonase (EC 3.1.1.31). Genes: pgl (SAMN05216290_2318, A0A1I0QGJ3)
  6-phospho-D-glucono-1,5-lactone + H2O = 6-phospho-D-gluconate + H(+) [RHEA:12556]
Step 3 of 3: phosphogluconate dehydrogenase (NADP(+)-dependent, decarboxylating) (EC 1.1.1.44). Genes: SAMN05216290_2316 (A0A1I0QGH5)
  6-phospho-D-gluconate + NADP(+) = D-ribulose 5-phosphate + CO2 + NADPH [RHEA:10116]
